One subsystem of AGORA2 Brachyspira aalborgi PC3939II, a genome-scale metabolic model of Brachyspira aalborgi PC3939II, version 2.01: 41 reactions and 19 genes.

- 2,3-cyclic UMP(1-) + Water -> 3-UMP(2-) + proton in the cytosol. 2,3-Cyclic UMP 3-nucleotidohydrolase (EC 3.1.4.16), encoded by Brachyspira_aalborgi_PC3939II__.RAST.CDS.903.
- 2,3-Cyclic CMP + Water -> 3-cmp + proton in the cytosol. 2,3-Cyclic CMP 3-nucleotidohydrolase (EC 3.1.4.16), encoded by Brachyspira_aalborgi_PC3939II__.RAST.CDS.903.
- 2,3-Cyclic AMP + Water -> 3-AMP(2-) + proton in the cytosol. 2,3-Cyclic AMP 3-nucleotidohydrolase (EC 3.1.4.16), encoded by Brachyspira_aalborgi_PC3939II__.RAST.CDS.903.
- 2,3-Cyclic GMP + Water -> 3-GMP + proton in the cytosol. 2,3-Cyclic GMP 3-nucleotidohydrolase (EC 3.1.4.16), encoded by Brachyspira_aalborgi_PC3939II__.RAST.CDS.903.
- AMP + ATP <-> 2 ADP in the cytosol. Adenylate Kinase (EC 2.7.4.3), encoded by Brachyspira_aalborgi_PC3939II__.RAST.CDS.1450.
- L-aspartate + GTP + IMP -> N6-(1,2-Dicarboxyethyl)-AMP + GDP + 2 proton + hydrogenphosphate in the cytosol. Adenylosuccinate Synthase (EC 6.3.4.4), encoded by Brachyspira_aalborgi_PC3939II__.RAST.CDS.1049.
- Water + adenosine 3,5-bismonophosphate(4-) -> AMP + hydrogenphosphate in the cytosol. 3, 5-Bisphosphate Nucleotidase (EC 3.1.3.7, 3.1.3.97), no gene assigned.
- Cytidine + ITP(3-) -> CMP + proton + IDP(3-) in the cytosol. ITPcytidine 5-phosphotransferase (EC 2.7.4.14), encoded by Brachyspira_aalborgi_PC3939II__.RAST.CDS.67 or Brachyspira_aalborgi_PC3939II__.RAST.CDS.2414 or Brachyspira_aalborgi_PC3939II__.RAST.CDS.836.
- ATP + CMP <-> ADP + CDP in the cytosol. Cytidylate Kinase (CMP) (EC 2.7.4.14, 2.7.4.25), encoded by Brachyspira_aalborgi_PC3939II__.RAST.CDS.836 or Brachyspira_aalborgi_PC3939II__.RAST.CDS.67 or Brachyspira_aalborgi_PC3939II__.RAST.CDS.2414.
- CDP + Reduced thioredoxin -> dCDP + Water + Oxidized thioredoxin in the cytosol. Ribonucleoside-Diphosphate Reductase (CDP) (EC 1.17.4.1), encoded by Brachyspira_aalborgi_PC3939II__.RAST.CDS.2310 or Brachyspira_aalborgi_PC3939II__.RAST.CDS.2309.
- ATP + dCMP <-> ADP + dCDP in the cytosol. Cytidylate Kinase (dCMP) (EC 2.7.4.13, 2.7.4.14, 2.7.4.25), encoded by Brachyspira_aalborgi_PC3939II__.RAST.CDS.836 or Brachyspira_aalborgi_PC3939II__.RAST.CDS.67 or Brachyspira_aalborgi_PC3939II__.RAST.CDS.2414.
- ATP + dCDP <-> ADP + dCTP in the cytosol. Nucleoside-Diphosphate Kinase (ATP:dCDP) (EC 2.7.4.6), no gene assigned.
- dCTP + Water + proton -> dUTP + Ammonium in the cytosol. dCTP deaminase (EC 3.5.4.13), encoded by Brachyspira_aalborgi_PC3939II__.RAST.CDS.11.
- ATP + dGMP <-> ADP + dGDP in the cytosol. Deoxyguanylate Kinase (dGMP:ATP) (EC 2.7.4.12, 2.7.4.13, 2.7.4.8), encoded by Brachyspira_aalborgi_PC3939II__.RAST.CDS.1779.
- ATP + dGDP <-> ADP + dGTP in the cytosol. Nucleoside-Diphosphate Kinase (ATP:dGDP) (EC 2.7.4.6), no gene assigned.
- dGTP + Water -> Deoxyguanosine + triphosphate(5-) in the cytosol. Nucleoside triphosphate tripolyhydrolase (EC 3.1.5.1), encoded by Brachyspira_aalborgi_PC3939II__.RAST.CDS.103.
- AMP + triphosphate(5-) <-> ADP + Diphosphate in the cytosol. adenylate kinase (Inorganic triphosphate) (EC 2.7.4.3), encoded by Brachyspira_aalborgi_PC3939II__.RAST.CDS.1450.
- Deoxyuridine + hydrogenphosphate <-> 2-Deoxy-D-ribose 1-phosphate + uracil in the cytosol. Deoxyuridine Phosphorylase (EC 2.4.2.1, 2.4.2.2, 2.4.2.3, 2.4.2.4), encoded by Brachyspira_aalborgi_PC3939II__.RAST.CDS.1453.
- Water + IMP + Nicotinamide adenine dinucleotide -> proton + Nicotinamide adenine dinucleotide - reduced + Xanthosine 5-phosphate in the cytosol. IMP Dehydrogenase (EC 1.1.1.205), encoded by Brachyspira_aalborgi_PC3939II__.RAST.CDS.1464.
- ATP + L-glutamine + Water + Xanthosine 5-phosphate -> AMP + L-glutamate + GMP + 2 proton + Diphosphate in the cytosol. GMP Synthase (EC 6.3.5.2), encoded by Brachyspira_aalborgi_PC3939II__.RAST.CDS.2004.
- ATP + GMP <-> ADP + GDP in the cytosol. Guanylate Kinase (GMP:ATP) (EC 2.7.4.8), encoded by Brachyspira_aalborgi_PC3939II__.RAST.CDS.1779.
- dATP + GMP <-> dADP + GDP in the cytosol. guanylate kinase (GMPdATP) (EC 2.7.4.8), encoded by Brachyspira_aalborgi_PC3939II__.RAST.CDS.1779.
- ATP + dAMP(2-) <-> ADP + dADP in the cytosol. ATP:AMP Phosphotransferase Ec:2.7.4.11, encoded by Brachyspira_aalborgi_PC3939II__.RAST.CDS.1450.
- GMP + Water -> Guanosine + hydrogenphosphate in the cytosol. 5-Nucleotidase (GMP) (EC 3.1.3.5), encoded by Brachyspira_aalborgi_PC3939II__.RAST.CDS.903 or Brachyspira_aalborgi_PC3939II__.RAST.CDS.2332 or Brachyspira_aalborgi_PC3939II__.RAST.CDS.2331.
- Water + Xanthosine 5-phosphate -> hydrogenphosphate + xanthosine in the cytosol. 5-Nucleotidase (XMP) (EC 3.1.3.5), encoded by Brachyspira_aalborgi_PC3939II__.RAST.CDS.903 or Brachyspira_aalborgi_PC3939II__.RAST.CDS.2332 or Brachyspira_aalborgi_PC3939II__.RAST.CDS.2331.
- hydrogenphosphate + xanthosine <-> alpha-D-Ribose 1-phosphate + Xanthine in the cytosol. Purine-Nucleoside Phosphorylase (Xanthosine) (EC 2.4.2.-, 2.4.2.1), encoded by Brachyspira_aalborgi_PC3939II__.RAST.CDS.1453.
- Adenosine + hydrogenphosphate <-> Adenine + alpha-D-Ribose 1-phosphate in the cytosol. Purine-Nucleoside Phosphorylase (Adenosine) (EC 2.4.2.1), encoded by Brachyspira_aalborgi_PC3939II__.RAST.CDS.1453.
- ATP + GDP <-> ADP + GTP in the cytosol. Nucleoside-Diphosphate Kinase (ATP:GDP) (EC 2.7.4.6), no gene assigned.
- ATP + UDP <-> ADP + UTP in the cytosol. Nucleoside-Diphosphate Kinase (ATP:UDP) (EC 2.7.4.6), no gene assigned.
- ATP + Ammonium + UTP -> ADP + CTP + 2 proton + hydrogenphosphate in the cytosol. CTP Synthase (NH3) (EC 6.3.4.2), encoded by Brachyspira_aalborgi_PC3939II__.RAST.CDS.1063.
- CTP + Water + proton -> Ammonium + UTP in the cytosol. dCTP deaminase (EC 3.5.4.13), encoded by Brachyspira_aalborgi_PC3939II__.RAST.CDS.11.
- dAMP(2-) + Water -> 2-deoxyadenosine + hydrogenphosphate in the cytosol. 5-Nucleotidase (dAMP) (EC 3.1.3.5, 3.1.3.89), encoded by Brachyspira_aalborgi_PC3939II__.RAST.CDS.903 or Brachyspira_aalborgi_PC3939II__.RAST.CDS.2331 or Brachyspira_aalborgi_PC3939II__.RAST.CDS.2332.
- AMP + Water -> Adenosine + hydrogenphosphate in the cytosol. 5-Nucleotidase (AMP) (EC 3.1.3.5), encoded by Brachyspira_aalborgi_PC3939II__.RAST.CDS.903 or Brachyspira_aalborgi_PC3939II__.RAST.CDS.2332 or Brachyspira_aalborgi_PC3939II__.RAST.CDS.2331.
- dGMP + Water -> Deoxyguanosine + hydrogenphosphate in the cytosol. 5-Nucleotidase (dGMP) (EC 3.1.3.5, 3.1.3.89), encoded by Brachyspira_aalborgi_PC3939II__.RAST.CDS.2332 or Brachyspira_aalborgi_PC3939II__.RAST.CDS.2331 or Brachyspira_aalborgi_PC3939II__.RAST.CDS.903.
- ADP + Reduced thioredoxin -> dADP + Water + Oxidized thioredoxin in the cytosol. Ribonucleoside-Diphosphate Reductase (ADP) (EC 1.17.4.1), encoded by Brachyspira_aalborgi_PC3939II__.RAST.CDS.2310 or Brachyspira_aalborgi_PC3939II__.RAST.CDS.2309.
- GDP + Reduced thioredoxin -> dGDP + Water + Oxidized thioredoxin in the cytosol. Ribonucleoside-Diphosphate Reductase (GDP) (EC 1.17.4.1), encoded by Brachyspira_aalborgi_PC3939II__.RAST.CDS.2310 or Brachyspira_aalborgi_PC3939II__.RAST.CDS.2309.
- Reduced thioredoxin + UDP -> dUDP + Water + Oxidized thioredoxin in the cytosol. Ribonucleoside-Diphosphate Reductase (UDP) (EC 1.17.4.1), encoded by Brachyspira_aalborgi_PC3939II__.RAST.CDS.2310 or Brachyspira_aalborgi_PC3939II__.RAST.CDS.2309.
- dUMP + 5,10-Methylenetetrahydrofolate -> 7,8-Dihydrofolate + dTMP in the cytosol. Thymidylate Synthase (EC 2.1.1.45), encoded by Brachyspira_aalborgi_PC3939II__.RAST.CDS.2364.
- ATP + dTMP -> ADP + dTDP in the cytosol. DTMP Kinase (EC 2.7.4.12, 2.7.4.13, 2.7.4.9), encoded by Brachyspira_aalborgi_PC3939II__.RAST.CDS.2151.
- ATP + dTDP <-> ADP + dTTP in the cytosol. Nucleoside-Diphosphate Kinase (ATP:dTDP) (EC 2.7.4.6), no gene assigned.
- ATP + UMP -> ADP + UDP in the cytosol. uridylate kinase (UMP) (EC 2.7.4.22), no gene assigned.

Subsystem: Nucleotide interconversion